Organism: Truepera radiovictrix DSM 17093. Proteins placed by automatic annotation (unreviewed entries).

Sub-pathway: D-alanine from L-alanine
Step 1 of 1: alanine racemase (EC 5.1.1.1). Genes: Trad_2439 (D7CT85)
  L-alanine = D-alanine [RHEA:20249]

Pathway: D-alanine biosynthesis (amino-acid biosynthesis) in Truepera radiovictrix DSM 17093.
